Organism: Nocardioides marmoriginsengisoli. Proteins placed by automatic annotation (unreviewed entries).

Sub-pathway: L-homocysteine from S-adenosyl-L-homocysteine
Step 1 of 1: adenosylhomocysteinase (EC 3.13.2.1). Genes: ahcY (EFK50_15185, A0A3N0CJ67)
  S-adenosyl-L-homocysteine + H2O = L-homocysteine + adenosine [RHEA:21708]

Pathway: L-homocysteine biosynthesis (amino-acid biosynthesis) in Nocardioides marmoriginsengisoli.
